Prephenate biosynthesis in Desulfofundulus thermobenzoicus

Class: Metabolic intermediate biosynthesis. Proteins placed by automatic annotation (unreviewed entries).

Sub-pathway: prephenate from chorismate
Step 1 of 1: chorismate mutase (EC 5.4.99.5). Genes: aroH (GFC01_04940, A0A6N7INM3)
  chorismate = prephenate [RHEA:13897]
